MapMan bin: Carbohydrate metabolism > starch metabolism > degradation > phosphorylation
Species: Beta vulgaris
Database: MapMan bin assignment (PLAZA 5.0)
Identifier: 3.2.3.1
Parent bin: Carbohydrate metabolism > starch metabolism > degradation
Child terms with annotated genes: Carbohydrate metabolism > starch metabolism > degradation > phosphorylation > glucan, water dikinase (GWD) (1); Carbohydrate metabolism > starch metabolism > degradation > phosphorylation > phosphoglucan, water dikinase (PWD) (1)

Carbohydrate metabolism > starch metabolism > degradation > phosphorylation > glucan, water dikinase (GWD) (1):
EL10Ac6g13726

Carbohydrate metabolism > starch metabolism > degradation > phosphorylation > phosphoglucan, water dikinase (PWD) (1):
EL10Ac3g07409
